Organism: Acidihalobacter ferrooxydans. Proteins placed by automatic annotation (unreviewed entries).

Sub-pathway: pyridoxine 5'-phosphate from D-erythrose 4-phosphate
Step 3 of 5: phosphoserine transaminase (EC 2.6.1.52). Genes: serC (BW247_06625, A0A1P8UG44)
  O-phospho-L-serine + 2-oxoglutarate = 3-phosphooxypyruvate + L-glutamate [RHEA:14329]
  4-(phosphooxy)-L-threonine + 2-oxoglutarate = (R)-3-hydroxy-2-oxo-4-phosphooxybutanoate + L-glutamate [RHEA:16573]
Step 4 of 5: 4-hydroxythreonine-4-phosphate dehydrogenase (EC 1.1.1.262). Genes: pdxA (BW247_14325, A0A1P8UJX5)
  4-(phosphooxy)-L-threonine + NAD(+) = 3-amino-2-oxopropyl phosphate + CO2 + NADH [RHEA:32275]
Step 5 of 5: pyridoxine 5'-phosphate synthase (EC 2.6.99.2). Genes: pdxJ (BW247_09555, A0A1P8UHJ6)
  3-amino-2-oxopropyl phosphate + 1-deoxy-D-xylulose 5-phosphate = pyridoxine 5'-phosphate + phosphate + 2 H2O + H(+) [RHEA:15265]

Pathway: pyridoxine 5'-phosphate biosynthesis (cofactor biosynthesis) in Acidihalobacter ferrooxydans.
